Amino Acid Metabolism in Jannaschia aquimarina GSW M26
Subsystem of EMBL GEMs Jannaschia aquimarina GSW M26, a genome-scale metabolic model of Jannaschia aquimarina GSW M26. It holds 3 reactions and 4 genes.
The model file names no subsystems; reactions are grouped by the subsystem or pathway that their identifiers have in BiGG, VMH, KEGG or MetaCyc, so a group may be only a fragment of its pathway.

1. L-alanine dehydrogenase (ALAD_L), EC 1.4.1.1
   L-Alanine + H2O + Nicotinamide adenine dinucleotide -> H+ + Nicotinamide adenine dinucleotide - reduced + Ammonium + Pyruvate  (cytosol)
   Genes: WP_043919541.1

2. Ornithine transacetylase (ORNTAC), EC 2.3.1.35
   N2-Acetyl-L-ornithine + L-Glutamate <-> N-Acetyl-L-glutamate + Ornithine  (cytosol)
   Genes: WP_043919161.1 or WP_084629920.1

3. Phenylacetate-CoA ligase (hydroxyphenylacetate) (PACCOAL2), EC 6.2.1.-
   ATP + Coenzyme A + 4-Hydroxyphenylacetate -> AMP + Diphosphate + 4 Hydroxyphenylacetyl CoA C29H42N7O18P3S  (cytosol)
   Genes: WP_043919740.1